S-adenosyl-L-methionine biosynthesis in Corynebacterium ureicelerivorans

Class: Amino-acid biosynthesis. Proteins placed by automatic annotation (unreviewed entries).

Sub-pathway: S-adenosyl-L-methionine from L-methionine
Step 1 of 1: methionine adenosyltransferase (EC 2.5.1.6). Genes: metK (CUREI_06535, A0A077HQN2)
  L-methionine + ATP + H2O = S-adenosyl-L-methionine + phosphate + diphosphate [RHEA:21080]
